Starch and sucrose metabolism - Alkalibacterium sp. f15
KEGG pathway alkf00500
Organism: Alkalibacterium sp. f15 (Prokaryotes > Bacteria > Bacilli > Alkalibacterium)
Derived from the reference map by orthology, which does not show that the pathway is active here.
Only part of this genome's gene assignments is listed here.
Class: Metabolism > Carbohydrate metabolism

Reactions
ADP-glucose => Amylose. ADP-glucose + Amylose <=> ADP + Amylose (R02421, EC 2.4.1.21). Catalysed by starch synthase: glgA (ACO1PF_03235).
D-Glucose 1-phosphate => UDP-glucose. UTP + D-Glucose 1-phosphate <=> Diphosphate + UDP-glucose (R00289, EC 2.7.7.9). Catalysed by UTP--glucose-1-phosphate uridylyltransferase: galU (ACO1PF_03545), galU (ACO1PF_10225).
alpha,alpha-Trehalose => D-Glucose + beta-D-Glucose 1-phosphate. alpha,alpha-Trehalose + Orthophosphate <=> D-Glucose + beta-D-Glucose 1-phosphate (R02727, EC 2.4.1.64). Catalysed by alpha,alpha-trehalose phosphorylase: ACO1PF_10640.
alpha,alpha-Trehalose => alpha,alpha'-Trehalose 6-phosphate. alpha,alpha-Trehalose + Protein N(pi)-phospho-L-histidine <=> alpha,alpha'-Trehalose 6-phosphate + Protein histidine (R02780, EC 2.7.1.201). Catalysed by trehalose PTS system EIIBC or EIIBCA component: treP (ACO1PF_05535).
Cellobiose => D-Glucose. Cellobiose + H2O <=> 2 D-Glucose (R00306, EC 3.2.1.21). Catalysed by beta-glucosidase: bglX (ACO1PF_09750).
Cellobiose => 6-Phospho-beta-D-glucosyl-(1,4)-D-glucose. Protein N(pi)-phospho-L-histidine + Cellobiose <=> Protein histidine + 6-Phospho-beta-D-glucosyl-(1,4)-D-glucose (R11172, EC 2.7.1.205). Catalysed by cellobiose PTS system EIIB component: ACO1PF_05925, ACO1PF_09700.
Cellodextrin => Cellobiose + D-Glucose. Cellodextrin + (n-2) H2O <=> (n-2) D-Glucose + Cellobiose (R02887, EC 3.2.1.21). Catalysed by beta-glucosidase: bglX.
Maltose => D-Glucose. Maltose + H2O <=> 2 D-Glucose (R00028, EC 3.2.1.20). Catalysed by alpha-glucosidase: ACO1PF_04605.
Maltose => Maltose 6'-phosphate. Protein N(pi)-phospho-L-histidine + Maltose <=> Protein histidine + Maltose 6'-phosphate (R04111, EC 2.7.1.208). Catalysed by maltose PTS system EIICB or EIICBA component: ACO1PF_04600.
Sucrose => D-Glucose + D-Fructose. Sucrose + H2O <=> D-Fructose + D-Glucose (R00801, EC 3.2.1.20). Catalysed by alpha-glucosidase: ACO1PF_04605.
beta-D-Glucoside => D-Glucose. beta-D-Glucoside + H2O <=> D-Glucose + ROH (R03527, EC 3.2.1.21). Catalysed by beta-glucosidase: bglX.

Modules complete in this genome
Glycogen biosynthesis, glucose-1P => glycogen/starch (M00854)
